One subsystem of phaeogem Chrysoparadoxa australica, a genome-scale metabolic model of Chrysoparadoxa australica: 3 reactions and 13 genes.

- S-adenosyl-L-homocysteine + H2O => S-ribosyl-L-homocysteine + adenine in the cytosol. S-Adenosyl-L-homocysteine homocysteinylribohydrolase, encoded by C_australica_Contig_421_4_1.
- L-cystathionine + H2O => L-cysteine + 2-oxobutanoate + ammonium in the cytosol. CYSTAGLY-RXN, encoded by (C_australica_Contig_163_17_3) or (C_australica_Contig_18_16_2) or (C_australica_Contig_760_5_4) or (C_australica_Contig_1235_3_6) or (C_australica_Contig_3091_2_1) or (C_australica_Contig_4755_1_1) or (C_australica_Contig_19802_1_1) or (C_australica_Contig_2837_1_1).
- L-serine + acetyl-CoA => O-acetyl-L-serine + CoA in the cytosol. serine O-acetyltransferase, encoded by (C_australica_Contig_67_5_1) or (C_australica_Contig_375_9_4) or (C_australica_Contig_9835_1_1) or (C_australica_Contig_5380_2_1).

Genes: C_australica_Contig_421_4_1, C_australica_Contig_163_17_3, C_australica_Contig_18_16_2, C_australica_Contig_760_5_4, C_australica_Contig_1235_3_6, C_australica_Contig_3091_2_1, C_australica_Contig_4755_1_1, C_australica_Contig_19802_1_1, C_australica_Contig_2837_1_1, C_australica_Contig_67_5_1, C_australica_Contig_375_9_4, C_australica_Contig_9835_1_1, C_australica_Contig_5380_2_1

Subsystem: L-cysteine biosynthesis VI (reverse transsulfuration)